# Cationic antimicrobial peptide (CAMP) resistance - Caproicibacterium amylolyticum
KEGG pathway caml01503
Organism: Caproicibacterium amylolyticum (Prokaryotes > Bacteria > Clostridia > Caproicibacterium)
Derived from the reference map by orthology, which does not show that the pathway is active here.
Class: Human Diseases > Drug resistance: antimicrobial

Cationic antimicrobial peptides (CAMPs) play an important role in host defense against microbial infection and are key components of the innate immune response. These are found among all classes of life ranging from prokaryotes to humans. In addition to the natural peptides, thousands of synthetic variants have been produced. CAMPs weaken the integrity of the bacterial inner and outer membranes and subsequently kill bacterial cells. On the other hand, bacteria have developed a number of mechanisms against CAMPs. These resistance mechanisms include decreased affinity to CAMPs by substitution of anionic cell surface constituents with cationic molecules; biosynthesis and crosslinking of cell envelope components; external trapping mechanisms that bind or neutralize the CAMPs by direct secretion of proteins, or the release of CAMPs binding molecules from the host cell surface; membrane efflux pumps; and production of peptidases.

[Genes]
* H6X83_03990: N-acetylmuramoyl-L-alanine amidase [K01448; EC 3.5.1.28]
* H6X83_05175: N-acetylmuramoyl-L-alanine amidase [K01448; EC 3.5.1.28]
* H6X83_06660: N-acetylmuramoyl-L-alanine amidase [K01448; EC 3.5.1.28]
* H6X83_13735: trypsin-like peptidase domain-containing protein [K04771; EC 3.4.21.107]
* H6X83_00815: trypsin-like peptidase domain-containing protein [K04771; EC 3.4.21.107]
* H6X83_07665: peptidylprolyl isomerase [K03767; EC 5.2.1.8]
